1D-myo-inositol hexakisphosphate biosynthesis III (Spirodela polyrrhiza)

Organism: Glycine max
Source: SoyCyc table of 20230103 (computationally predicted pathway/genome database)

Identifier: PWY-4661
Synonyms: lipid-independent phytic acid biosynthesis; lipid-independent InsP6 biosynthesis; lipid-independent phytate biosynthesis; hexakisphosphate biosynthesis (lipid-independent); phytate biosynthesis
Pathway class: Phytate Biosynthesis
Linked pathways: myo-inositol -> myo-inositol biosynthesis
Evidence in the reference record: computational

Summary (from the reference record of this pathway):
General Information: Phytate (phytic acid) is the most abundant myo-inositol phosphate (hexakisphosphate) in plant cells. Phytate serves as a storage form of myo-inositol, phosphate and mineral nutrients for utilization during seed germination and seedling growth. It is deposited within single-membrane storage organelles referred to as protein bodies and is usually present as mixed complexes with minerals (K+, Mg2+, Ca2+, Fe2+, Zn2+) known as phytin [PMID 11590064, 8744268]. Up to 80% of the total seed phosphorus is stored in phytin [PMID 15700415]. Although phytate is found in large quantities in seeds, it is also present in other plant tissues and organs such as pollen, roots, tuber and turions (for review see [PMID 14568069]). The potential of phytate to form very stable complexes with mineral and proteins confers upon this molecule its notorious antinutritional properties. Humans and monogastric animals lack the hydrolytic phytases in their digestive tract. Therefore, the high concentrations of phytate in food grains and its ability to chelate mineral cations compromise mineral absorption. Undigested phytate in animal waste also contributes to eutrophication and environmental phosphorus pollution [PMID 11590064, 11906835]. Currently, little is known of the biosynthesis of phytate. There appears to be several routes of synthesis: a lipid-dependent route which uses Ins(1,4,5)P3 produced from phosphatidylinositol 4,5-biphosphate hydrolysis by phospholipase C, and a lipid-independent route relying on the phosphorylation of myo-inositol or Ins(3)P. This Pathway in Plants: To date the biosynthesis of phytate following this pathway has only been fully reported in the aquatic monocotyledonous plant Spirodela polyrhiza [PMID 8660287] and differs from that reported in the slime mould Dictyostelium discoideum (which goes via Ins(3,4,5)P3 instead of Ins(3,4,6)P3 in this pathway). The sequence of conversions from Ins(3)P1 to phytate has been evidenced by feeding radiolabeled inositol phosphates to Spirodela polyrhiza. No enzymes are available for this organism. Several enzymes have been characterized in maize where this pathway is likely to occur [PMID 15237968, 12586875, 15918884]. Ins(3)P1 can be obtained from two different routes: the conversion of glucose-6-phosphate or myo-inositol. The first reaction is performed by an Ins(3)P1 synthase (MIPS) [PMID 15237968]. The second reaction is catalyzed by a myo-inositol kinase [PMID 15918884]. The enzymes allowing the conversion of Ins(3)P1 to phytate in this pathway have not been characterized in great detail as yet. However a myo-inositol polyphosphate kinase has been detected in maize which phosphorylates Ins(3,4,5,6)P4. Unfortunately, the exact nature of the kinase activity of this enzyme is not yet know as the reaction product have not been characterized [PMID 12586875].

Steps:
1. D-glucopyranose 6-phosphate => 1D-myo-inositol 3-monophosphate (EC 5.5.1.4; MYO-INOSITOL-1-PHOSPHATE-SYNTHASE-RXN)
   enzyme: inositol-3-phosphate synthase, encoded by Glyma.08G138200, Glyma.11G238800, Glyma.05G180600, Glyma.18G018600
2. myo-inositol + ATP => H+ + 1D-myo-inositol 3-monophosphate + ADP (EC 2.7.1.64; MYO-INOSITOL-1-KINASE-RXN)
   enzyme: myo-inositol 3-kinase, encoded by Glyma.02G226600, Glyma.14G193500
3. 1D-myo-inositol 3-monophosphate + ATP => H+ + D-myo-inositol (3,4)-bisphosphate + ADP (RXN-7202)
   no enzyme is linked to this step in the database
   follows step 1
4. D-myo-inositol (3,4)-bisphosphate + ATP => H+ + D-myo-inositol (3,4,6)-trisphosphate + ADP (RXN-7203)
   no enzyme is linked to this step in the database
5. D-myo-inositol (3,4,6)-trisphosphate + ATP => H+ + D-myo-inositol (3,4,5,6)-tetrakisphosphate + ADP (RXN-7204)
   no enzyme is linked to this step in the database
6. D-myo-inositol (3,4,5,6)-tetrakisphosphate + ATP => H+ + D-myo-inositol 1,3,4,5,6-pentakisphosphate + ADP (EC 2.7.1.134; 2.7.1.134-RXN)
   enzyme: inositol-tetrakisphosphate 1-kinase, encoded by Glyma.16G092200, Glyma.04G088000, Glyma.17G089000, Glyma.20G136300, Glyma.10G255000, Glyma.09G206100, Glyma.06G089800
7. ATP + D-myo-inositol 1,3,4,5,6-pentakisphosphate => ADP + phytate + H+ (EC 2.7.1.158; RXN-7163)
   enzyme: inositol-1,3,4,5,6-pentakisphosphate 2-kinase, encoded by Glyma.16G092200, Glyma.04G030000, Glyma.01G016700, Glyma.09G206100, Glyma.14G072200, Glyma.06G030100

Genes (17): Glyma.08G138200, Glyma.11G238800, Glyma.05G180600, Glyma.18G018600, Glyma.02G226600, Glyma.14G193500, Glyma.16G092200, Glyma.04G088000, Glyma.17G089000, Glyma.20G136300, Glyma.10G255000, Glyma.09G206100, Glyma.06G089800, Glyma.04G030000, Glyma.01G016700, Glyma.14G072200, Glyma.06G030100
